spermine and spermidine degradation III

Organism: Rosa chinensis
Source: RchinensisCyc enzyme list, placed on PMN pathways by enzyme name (computationally predicted pathway/genome database)

Reactions in order:
1. spermine + dioxygen + H2O => spermidine + 3-aminopropanal + hydrogen peroxide (EC 1.5.3.17, 1.5.3.16; RXN-9015)
   enzyme: spermine oxidase, encoded by RcHm_v2.0_Chr3g0457801, RcHm_v2.0_Chr5g0035141, RcHm_v2.0_Chr1g0317291, RcHm_v2.0_Chr2g0093331, RcHm_v2.0_Chr6g0302221, RcHm_v2.0_Chr6g0304051, RcHm_v2.0_Chr3g0488611, RcHm_v2.0_Chr1g0362561, RcHm_v2.0_Chr2g0152531, RcHm_v2.0_Chr2g0152541, RcHm_v2.0_Chr4g0413091
2. spermidine + dioxygen + H2O => putrescine + 3-aminopropanal + hydrogen peroxide (EC 1.5.3.17; RXN-12089)
   enzyme: spermidine oxidase, encoded by RcHm_v2.0_Chr3g0457801, RcHm_v2.0_Chr5g0035141, RcHm_v2.0_Chr1g0317291, RcHm_v2.0_Chr2g0093331, RcHm_v2.0_Chr6g0302221, RcHm_v2.0_Chr6g0304051, RcHm_v2.0_Chr3g0488611, RcHm_v2.0_Chr1g0362561, RcHm_v2.0_Chr2g0152531, RcHm_v2.0_Chr2g0152541, RcHm_v2.0_Chr4g0413091

Genes (11): RcHm_v2.0_Chr3g0457801, RcHm_v2.0_Chr5g0035141, RcHm_v2.0_Chr1g0317291, RcHm_v2.0_Chr2g0093331, RcHm_v2.0_Chr6g0302221, RcHm_v2.0_Chr6g0304051, RcHm_v2.0_Chr3g0488611, RcHm_v2.0_Chr1g0362561, RcHm_v2.0_Chr2g0152531, RcHm_v2.0_Chr2g0152541, RcHm_v2.0_Chr4g0413091

Identifier: PWY-6441
Synonyms: polyamine degradation III
Pathway class: Spermine and Spermidine Degradation
Evidence in the reference record: computational

Summary (from the reference record of this pathway):
General Background Polyamines are widespread in both prokaryotes and eukaryotes, with spermine, spermidine, and putrescine being the most abundant ones. Polyamines play important roles in cell growth and differentiation, in responses to abiotic stress such as potassium deficiency, osmotic shock, drought and salt stress, and in plant-pathogen interactions. In plants, polyamines can be degraded via two routes, the so-called terminal catabolic pathway and the back-conversion pathway. In both cases, H2O2 was produced as a by-product. In the terminal catabolic pathway, plant apoplastic polyamine oxidases (PAOs) oxidize spermine and spermidine to 1,3-diaminopropane, H2O2 and the corresponding aminoaldehydes. These compounds cannot be converted directly to other polyamines. Therefore, this route is referred to as the terminal catabolic pathway [PMID 16406305]. In the back-conversion pathway, polyamines are interconverted. The peroxisome-localized PAOs oxidize spermine to spermidine, and consequently oxidize spermidine to putrescine [PMID 18583528]. Putrescine can be further degraded by putrescine oxidase (see putrescine degradation IV). About This Pathway In the back-conversion pathway, unlike in mammals where acetyl-derivatives of spermine and spemidine are the best substrates of PAOs, the plant PAOs characterized so far act much better on spermine and/or spermidine than their acetyl-derivatives [PMID 18583528, 18703589, 16778015].
